Organism: Brevibacterium rongguiense. Proteins placed by automatic annotation (unreviewed entries).

Sub-pathway: AMP from IMP
Step 1 of 2: adenylosuccinate synthase (EC 6.3.4.4). Genes: purA (GSY69_02035, A0A6N9H4F1)
  IMP + L-aspartate + GTP = N(6)-(1,2-dicarboxyethyl)-AMP + GDP + phosphate + 2 H(+) [RHEA:15753]

Pathway: AMP biosynthesis via de novo pathway (purine metabolism) in Brevibacterium rongguiense.
